Pathway: Butanoate metabolism - Dendrobates tinctorius (dyeing poison frog)
KEGG pathway dtc00650
Organism: Dendrobates tinctorius (dyeing poison frog) (Eukaryotes > Animals > Amphibians > Anura)
Projected from a reference pathway through KEGG orthologs, so not all of it need apply to this organism.
Class: Metabolism > Carbohydrate metabolism

GABA (gamma-Aminobutyrate) shunt (module M00027, complete in this genome):
Step 1: L-Glutamate => 4-Aminobutanoate. L-Glutamate <=> 4-Aminobutanoate + CO2 (R00261, EC 4.1.1.15). Catalysed by glutamate decarboxylase: GAD1 (141049407), GAD2 (141095633).
Step 2: 4-Aminobutanoate <=> Succinate semialdehyde. 4-Aminobutanoate + 2-Oxoglutarate <=> Succinate semialdehyde + L-Glutamate (R01648, EC 2.6.1.19). Catalysed by 4-aminobutyrate aminotransferase / (S)-3-amino-2-methylpropionate transaminase: ABAT (141047631).
Step 3: Succinate semialdehyde => Succinate. Succinate semialdehyde + NAD+ + H2O <=> Succinate + NADH + H+ (R00713, EC 1.2.1.24). Catalysed by succinate-semialdehyde dehydrogenase: ALDH5A1 (141081868).

Ketone body biosynthesis, acetyl-CoA => acetoacetate/3-hydroxybutyrate/acetone (module M00088, partly present):
Step 1: Acetyl-CoA <=> Acetoacetyl-CoA. 2 Acetyl-CoA <=> CoA + Acetoacetyl-CoA (R00238, EC 2.3.1.9). Catalysed by acetyl-CoA C-acetyltransferase: ACAT2 (141063582), ACAT1 (141096422).
Step 2: Acetoacetyl-CoA + Acetyl-CoA => (S)-3-Hydroxy-3-methylglutaryl-CoA. (S)-3-Hydroxy-3-methylglutaryl-CoA + CoA <=> Acetyl-CoA + H2O + Acetoacetyl-CoA (R01978, EC 2.3.3.10). Catalysed by hydroxymethylglutaryl-CoA synthase: HMGCS1 (141097204).
Step 3: (S)-3-Hydroxy-3-methylglutaryl-CoA => Acetoacetate + Acetyl-CoA. (S)-3-Hydroxy-3-methylglutaryl-CoA <=> Acetyl-CoA + Acetoacetate (R01360, EC 4.1.3.4). Catalysed by hydroxymethylglutaryl-CoA lyase: HMGCL (141092956), HMGCLL1 (141100577).
Step 4: Acetoacetate <=> (R)-3-Hydroxybutanoate. (R)-3-Hydroxybutanoate + NAD+ <=> Acetoacetate + NADH + H+ (R01361, EC 1.1.1.30). Catalysed by 3-hydroxybutyrate dehydrogenase: 141092508, BDH1 (141092509).
Step 5: From the product of step 3: Acetoacetate => Acetone. Reaction R01366. No gene is listed for this step.

Further reactions:
  Acetoacetate <=> Acetoacetyl-CoA. Succinyl-CoA + Acetoacetate <=> Succinate + Acetoacetyl-CoA (R00410, EC 2.8.3.5). Catalysed by 3-oxoacid CoA-transferase: OXCT1 (141075562).
  Acetoacetate => Acetoacetyl-CoA. ATP + Acetoacetate + CoA <=> AMP + Diphosphate + Acetoacetyl-CoA (R01357, EC 6.2.1.16). Catalysed by acetoacetyl-CoA synthetase: AACS (141060731).
  Butanoyl-CoA => Crotonoyl-CoA. Butanoyl-CoA + FAD <=> FADH2 + Crotonoyl-CoA (R01175, EC 1.3.8.1). Catalysed by butyryl-CoA dehydrogenase: ACADS (141096253).
  Crotonoyl-CoA <=> (S)-3-Hydroxybutanoyl-CoA. (S)-3-Hydroxybutanoyl-CoA <=> Crotonoyl-CoA + H2O (R03026, EC 4.2.1.17). Catalysed by enoyl-CoA hydratase: ECHS1 (141098480); enoyl-CoA hydratase / 3-hydroxyacyl-CoA dehydrogenase / 3,2-trans-enoyl-CoA isomerase: EHHADH (141054271); enoyl-CoA hydratase / long-chain 3-hydroxyacyl-CoA dehydrogenase: HADHA (141074362).
  (S)-3-Hydroxybutanoyl-CoA <=> Acetoacetyl-CoA. (S)-3-Hydroxybutanoyl-CoA + NAD+ <=> Acetoacetyl-CoA + NADH + H+ (R01975, EC 1.1.1.35). Catalysed by 3-hydroxyacyl-CoA dehydrogenase: HADH (141086176); enoyl-CoA hydratase / 3-hydroxyacyl-CoA dehydrogenase / 3,2-trans-enoyl-CoA isomerase: EHHADH.
  2-Oxoglutarate => 2-Hydroxyglutarate. 2-Hydroxyglutarate + FAD <=> 2-Oxoglutarate + FADH2 (R03534, EC 1.1.99.2). Catalysed by 2-hydroxyglutarate dehydrogenase: L2HGDH (141091933).

Modules complete in this genome:
  GABA (gamma-Aminobutyrate) shunt (M00027)
